Organism: Paramuribaculum intestinale. Proteins placed by automatic annotation (unreviewed entries).

Other members. Genes: efp (C5O25_07660, A0A2V1IVB9)

Pathway: polypeptide chain elongation (protein biosynthesis) in Paramuribaculum intestinale.
